Organism: Pyrus bretschneideri
Source: PlantRegMap
Method: promoter scan with the factor's binding motif, no further support

Genes with the motif in their promoter (85):
Pbr001332.1, Pbr002652.1, Pbr002773.1, Pbr003031.1, Pbr004137.1, Pbr004248.1, Pbr004514.1, Pbr004627.1, Pbr005014.1, Pbr005440.1, Pbr005827.1, Pbr006113.1, Pbr006385.1, Pbr006409.1, Pbr006783.1, Pbr007137.1, Pbr007692.1, Pbr009529.1, Pbr009576.1, Pbr012669.1, Pbr013514.1, Pbr013616.1, Pbr013874.1, Pbr014361.1, Pbr014615.1,
Pbr014656.1, Pbr015173.1, Pbr016049.2, Pbr016188.1, Pbr016474.1, Pbr017512.1, Pbr018309.1, Pbr018623.1, Pbr019118.1, Pbr019549.1, Pbr019680.1, Pbr020095.1, Pbr020229.1, Pbr020502.1, Pbr020593.1, Pbr020655.1, Pbr020661.2, Pbr020900.1, Pbr021275.1, Pbr021488.1, Pbr022708.1, Pbr023038.1, Pbr023431.1, Pbr023798.1, Pbr023849.1,
Pbr023943.1, Pbr024698.1, Pbr024699.1, Pbr024733.1, Pbr025027.1, Pbr025722.1, Pbr026159.1, Pbr026898.1, Pbr027323.1, Pbr027923.1, Pbr029962.1, Pbr030161.1, Pbr031460.1, Pbr031508.1, Pbr031663.1, Pbr031748.1, Pbr031946.1, Pbr032256.1, Pbr034369.1, Pbr035100.1, Pbr035136.1, Pbr035176.1, Pbr035607.1, Pbr036975.1, Pbr037211.1,
Pbr037295.1, Pbr037824.1, Pbr038120.1, Pbr038815.1, Pbr039103.1, Pbr039368.1, Pbr040204.1, Pbr040556.1, Pbr042787.1, Pbr042861.1

Regulon: Pbr000980.1 targets
